Cationic antimicrobial peptide (CAMP) resistance - Aureimonas altamirensis
KEGG pathway aalm01503
Organism: Aureimonas altamirensis (Prokaryotes > Bacteria > Alphaproteobacteria > Aureimonas)
Genes are placed on KEGG's reference pathway by orthology. The organism may not use every step.
Only part of this genome's gene assignments is listed here.
Class: Human Diseases > Drug resistance: antimicrobial

Cationic antimicrobial peptides (CAMPs) play an important role in host defense against microbial infection and are key components of the innate immune response. These are found among all classes of life ranging from prokaryotes to humans. In addition to the natural peptides, thousands of synthetic variants have been produced. CAMPs weaken the integrity of the bacterial inner and outer membranes and subsequently kill bacterial cells. On the other hand, bacteria have developed a number of mechanisms against CAMPs. These resistance mechanisms include decreased affinity to CAMPs by substitution of anionic cell surface constituents with cationic molecules; biosynthesis and crosslinking of cell envelope components; external trapping mechanisms that bind or neutralize the CAMPs by direct secretion of proteins, or the release of CAMPs binding molecules from the host cell surface; membrane efflux pumps; and production of peptidases.

Interactions and regulation (reference wiring, genes placed by orthology):
- Key: -> activation, -| inhibition, => induced expression, =| repressed expression, --- binding, -+- dissociation, ..> indirect effect, -/- lost interaction, ... state change.
- LUX29_02625 [acrA]/LUX29_03345 [acrA] --- LUX29_02630 [acrB]
- the complex of LUX29_02625 [acrA]/LUX29_03345 [acrA] + LUX29_02630 [acrB] --- LUX29_11120 [tolC]
- lpxA -> KDO2-lipid A

Genes:
- lpxA (LUX29_14975): acyl-ACP--UDP-N-acetylglucosamine O-acyltransferase [K00677; EC 2.3.1.129]
- LUX29_15355: N-acetylmuramoyl-L-alanine amidase [K01448; EC 3.5.1.28]
- LUX29_02625: efflux RND transporter periplasmic adaptor subunit [K03585]
- LUX29_03345: efflux RND transporter periplasmic adaptor subunit [K03585]
- LUX29_17095: phosphoethanolamine--lipid A transferase [K03760; EC 2.7.8.43]
- LUX29_11120: TolC family outer membrane protein [K12340]
- mprF (LUX29_08850): phosphatidylglycerol lysyltransferase [K14205; EC 2.3.2.3]
- LUX29_02630: efflux RND transporter permease subunit [K18138]
- LUX29_00820: L,D-transpeptidase [K19236]
- LUX29_00940: L,D-transpeptidase [K19236]
- LUX29_07400: L,D-transpeptidase [K19236]
- LUX29_08355: L,D-transpeptidase [K19236]
